L-proline biosynthesis in Pseudoclavibacter helvolus

Class: Amino-acid biosynthesis. Proteins placed by automatic annotation (unreviewed entries).

Sub-pathway: L-glutamate 5-semialdehyde from L-glutamate
Step 1 of 2: glutamate 5-kinase (EC 2.7.2.11). Genes: proB (FHX72_000846, A0A7W4YDR2)
  L-glutamate + ATP = L-glutamyl 5-phosphate + ADP [RHEA:14877]
Step 2 of 2: glutamate-5-semialdehyde dehydrogenase (EC 1.2.1.41). Genes: proA (FHX72_000845, A0A7W4YEP3)
  L-glutamate 5-semialdehyde + phosphate + NADP(+) = L-glutamyl 5-phosphate + NADPH + H(+) [RHEA:19541]

Sub-pathway: L-proline from L-glutamate 5-semialdehyde
Step 1 of 1: pyrroline-5-carboxylate reductase (EC 1.5.1.2). Genes: proC (FHX72_003400, A0A7W4URV1)
  L-proline + NAD(+) = (S)-1-pyrroline-5-carboxylate + NADH + 2 H(+) [RHEA:14105]
  L-proline + NADP(+) = (S)-1-pyrroline-5-carboxylate + NADPH + 2 H(+) [RHEA:14109]
